Carnitine biosynthesis in Lachancea mirantina

Class: Amine and polyamine biosynthesis. Proteins placed by automatic annotation (unreviewed entries).

Member: trimethyllysine dioxygenase (EC 1.14.11.8). Genes: LAMI_0E06238G (A0A1G4JLR4)
  N(6),N(6),N(6)-trimethyl-L-lysine + 2-oxoglutarate + O2 = (3S)-3-hydroxy-N(6),N(6),N(6)-trimethyl-L-lysine + succinate + CO2 [RHEA:14181]
